Pathway: D-Amino acid metabolism - Apostichopus japonicus (Japanese sea cucumber)
KEGG pathway ajj00470
Organism: Apostichopus japonicus (Japanese sea cucumber) (Eukaryotes > Animals > other Deuterostomes > Echinoderms)
The steps and any description are KEGG's general ones. This genome's genes are matched to them by orthology.
Only part of this genome's gene assignments is listed here.
Class: Metabolism > Metabolism of other amino acids

[Reactions]
cis-4-Hydroxy-D-proline => 1-Pyrroline-4-hydroxy-2-carboxylate. cis-4-Hydroxy-D-proline + Oxygen <=> 1-Pyrroline-4-hydroxy-2-carboxylate + Hydrogen peroxide (R04221, EC 1.4.3.3). Catalysed by D-amino-acid oxidase: 139973964.
D-Ornithine => 5-Amino-2-oxopentanoic acid. D-Ornithine + H2O + Oxygen <=> 5-Amino-2-oxopentanoic acid + Ammonia + Hydrogen peroxide (R02457, EC 1.4.3.3). Catalysed by D-amino-acid oxidase: 139973964.
D-Arginine => 5-Guanidino-2-oxopentanoate. D-Arginine + H2O + Oxygen <=> 5-Guanidino-2-oxopentanoate + Ammonia + Hydrogen peroxide (R02923, EC 1.4.3.3). Catalysed by D-amino-acid oxidase: 139973964.
D-Aspartate => Oxaloacetate. D-Aspartate + H2O + Oxygen <=> Oxaloacetate + Ammonia + Hydrogen peroxide (R00359, EC 1.4.3.1). Catalysed by D-aspartate oxidase: 139973118.
D-Glutamate => 5-Oxo-D-proline. D-Glutamate <=> 5-Oxo-D-proline + H2O (R01583, EC 4.2.1.48). Catalysed by D-glutamate cyclase: 139961487, 139970617, 139979093.
D-Cysteine => Pyruvate. D-Cysteine + H2O <=> Hydrogen sulfide + Ammonia + Pyruvate (R01874, EC 4.4.1.15). Catalysed by D-cysteine desulfhydrase: 139962767, 139974814, 139974866, 139975353, 139975359.
D-Proline => 1-Pyrroline-2-carboxylate. D-Proline + Oxygen <=> 1-Pyrroline-2-carboxylate + Hydrogen peroxide (R02894, EC 1.4.3.3). Catalysed by D-amino-acid oxidase: 139973964.
